Flp/Tad pili in Dinoroseobacter shibae DFL 12 DSM 16493

Genome GCF_000018145.1 (Alphaproteobacteria); 9 of 12 orthologous groups present.

- CpaA, Flp/Tad pilus assembly peptidase CpaA/TadV (COG4960): DSHI_RS05730 (WP_012177794.1, 169 aa)
- CpaB, Flp/Tad pilus assembly protein CpaB/RcpC (COG3745): DSHI_RS05775 (WP_012177803.1, 280 aa)
- CpaC, Flp/Tad pilus assembly secretin CpaC/RcpA (COG4964): DSHI_RS05770 (WP_012177802.1, 474 aa)
- CpaE, Flp/Tad pilus assembly ATPase CpaE/TadZ, contains N-terminal REC/TadZ_N domain (COG4963): DSHI_RS05760 (WP_012177800.1, 435 aa)
- CpaF, Flp/Tad pilus assembly ATPase CpaF/TadA (COG4962): DSHI_RS05755 (WP_012177799.1, 484 aa), DSHI_RS18455 (WP_012187155.1, 328 aa), DSHI_RS20050 (WP_012187332.1, 328 aa)
- TadB, Flp/Tad pilus assembly platform protein TadB (COG4965): DSHI_RS05750 (WP_012177798.1, 322 aa)
- TadC, Flp/Tad pilus assembly platform protein TadC (COG2064): DSHI_RS05745 (WP_012177797.1, 331 aa)
- TadD, Flp/Tad pilus assembly pilotin TadD, contains TPR repeats (COG5010): DSHI_RS05735 (WP_012177795.1, 283 aa), DSHI_RS05740 (WP_245533059.1, 204 aa), DSHI_RS15585 (WP_044028059.1, 562 aa), DSHI_RS17145 (WP_012180044.1, 811 aa)
- TadE, Flp/Tad pilus assembly protein TadE/TadG (TadG includes C-terminal von Willebrand factor A (vWFA) domain) (COG4961): DSHI_RS11520 (WP_012178934.1, 553 aa), DSHI_RS11525 (WP_012178935.1, 174 aa)
Not found in this genome: Flp (COG3847), RcpB (COG6008), TadF (COG6007)
